acetyl-CoA biosynthesis III (from citrate)

Organism: Zea mays Ki11
Source: MaizeGDB_E2P2_Ki11 E2P2 pathway table (computationally predicted pathway/genome database)

Reactions in order:
1. citrate + coenzyme A + ATP => oxaloacetate + acetyl-CoA + phosphate + ADP (EC 2.3.3.8; ATP-CITRATE-PRO-S--LYASE-RXN)
   enzyme: ATP citrate synthase, encoded by Zm00030ab081590, Zm00030ab130120, Zm00030ab136950, Zm00030ab164840, Zm00030ab165710, Zm00030ab283090, Zm00030ab342560, Zm00030ab344980

Genes (8): Zm00030ab081590, Zm00030ab130120, Zm00030ab136950, Zm00030ab164840, Zm00030ab165710, Zm00030ab283090, Zm00030ab342560, Zm00030ab344980

Identifier: PWY-5172
Pathway class: Acetyl-CoA Biosynthesis
Evidence in the reference record: computational

Summary (from the reference record of this pathway):
Acetyl-CoA is a central metabolite that plays important roles in many aspects of metabolism. In plants, like in animals, mitochondrial acetyl-CoA feeds into the TCA cycle for the generation of energy and reducing power. In the plastid, acetyl-CoA serves as a substrate for de novo fatty acid biosynthesis. In the plant cell cytosol, acetyl-CoA, its derivative malonyl-CoA to be precise, is a precursor for the synthesis of very long chain fatty acids and many secondary metabolites including flavonoids and terpenoids. The distinct pools of acetyl-CoA are generated via different biosynthetic routes in plants. The mitochondrial and plastid acetyl-CoA pools are derived from pyruvate by pyruvate dehydrogenase complex (see pathway pyruvate decarboxylation to acetyl CoA), whereas, the cytosolic pool is derived from citrate and ATP, catalyzed by ATP-citrate lyase. Besides plants, the pathway for acetyl-CoA biosynthesis from cirate, illustrated here, also occurs in vertebrates. In vertebrates, de novo fatty acid biosynthesis and cholesterol genesis are cytosolic processes. The acetyl-CoA synthesized from citrate in the cytosol feeds into these processes.
